GMP biosynthesis in Caldicoprobacter faecalis

Class: Purine metabolism. Proteins placed by automatic annotation (unreviewed entries).

Sub-pathway: GMP from XMP (L-Gln route)
Step 1 of 1: GMP synthase (glutamine-hydrolyzing) (EC 6.3.5.2). Genes: guaA (SAMN05444406_13120, A0A1I5XVJ8)
  XMP + L-glutamine + ATP + H2O = GMP + L-glutamate + AMP + diphosphate + 2 H(+) [RHEA:11680]
